Pyridoxal 5'-phosphate salvage in Sinimarinibacterium flocculans

Class: Cofactor metabolism. Proteins placed by automatic annotation (unreviewed entries).

Sub-pathway: pyridoxal 5'-phosphate from pyridoxine 5'-phosphate
Step 1 of 1: pyridoxal 5'-phosphate synthase (EC 1.4.3.5). Genes: pdxH (C8D93_110127, A0A318E896)
  pyridoxine 5'-phosphate + O2 = pyridoxal 5'-phosphate + H2O2 [RHEA:15149]
  pyridoxamine 5'-phosphate + O2 + H2O = pyridoxal 5'-phosphate + H2O2 + NH4(+) [RHEA:15817]
